EMBL GEMs Streptomyces albireticuli SMD11: Tyrosine, Tryptophan, and Phenylalanine Metabolism
Organism: Streptomyces albireticuli SMD11
21 reactions and 24 genes.
The model file names no subsystems; reactions are grouped by the subsystem or pathway that their identifiers have in BiGG, VMH, KEGG or MetaCyc, so a group may be only a fragment of its pathway.

1. 3-deoxy-D-arabino-heptulosonate 7-phosphate synthetase (DDPA), EC 2.5.1.54
   D-Erythrose 4-phosphate + H2O + Phosphoenolpyruvate → 2-Dehydro-3-deoxy-D-arabino-heptonate 7-phosphate + Phosphate  (cytosol)
   Genes: WP_087928465.1

2. 3-dehydroquinate synthase (DHQS), EC 4.2.3.4
   2-Dehydro-3-deoxy-D-arabino-heptonate 7-phosphate → 3-Dehydroquinate + Phosphate  (cytosol)
   Genes: WP_087924796.1 or WP_087928974.1

3. 3-dehydroquinate dehydratase, irreversible (DHQTi), EC 4.2.1.10
   3-Dehydroquinate → 3-Dehydroshikimate + H2O  (cytosol)
   Genes: WP_087924606.1 or WP_087930756.1

4. Shikimate dehydrogenase (SHK3Dr), EC 1.1.1.282
   3-Dehydroshikimate + H+ + NADPH ⇌ NADP+ + Shikimate  (cytosol)
   Genes: WP_087928971.1

5. Shikimate kinase (SHKK), EC 2.7.1.71
   ATP + Shikimate → ADP + H+ + Shikimate 5-phosphate  (cytosol)
   Genes: WP_087928973.1

6. 3-phosphoshikimate 1-carboxyvinyltransferase (PSCVT), EC 2.5.1.19
   Phosphoenolpyruvate + Shikimate 5-phosphate ⇌ 5-O-(1-Carboxyvinyl)-3-phosphoshikimate + Phosphate  (cytosol)
   Genes: WP_087925844.1 or WP_087926350.1 or WP_087928724.1

7. Chorismate synthase (CHORS), EC 4.2.3.5
   5-O-(1-Carboxyvinyl)-3-phosphoshikimate → Chorismate + Phosphate  (cytosol)
   Genes: WP_087928972.1

8. Anthranilate synthase (ANS), EC 4.1.3.27
   Chorismate + L-Glutamine → Anthranilate + L-Glutamate + H+ + Pyruvate  (cytosol)
   Genes: WP_087925847.1 or WP_087928530.1 or WP_087928866.1

9. Anthranilate phosphoribosyltransferase (ANPRT), EC 2.4.2.18
   Anthranilate + 5-Phospho-alpha-D-ribose 1-diphosphate → Diphosphate + N-(5-Phospho-D-ribosyl)anthranilate  (cytosol)
   Genes: WP_087925847.1 or WP_087928444.1

10. Phosphoribosylanthranilate isomerase (irreversible) (PRAIi), EC 5.3.1.24
   N-(5-Phospho-D-ribosyl)anthranilate → 1-(2-Carboxyphenylamino)-1-deoxy-D-ribulose 5-phosphate  (cytosol)
   Genes: WP_087930715.1

11. Indole-3-glycerol-phosphate synthase (IGPS), EC 4.1.1.48
   1-(2-Carboxyphenylamino)-1-deoxy-D-ribulose 5-phosphate + H+ → C'-(3-Indolyl)-glycerol 3-phosphate + CO2 + H2O  (cytosol)
   Genes: WP_087928534.1

12. Tryptophan synthase (indoleglycerol phosphate) (TRPS1), EC 4.2.1.20
   C'-(3-Indolyl)-glycerol 3-phosphate + L-Serine → Glyceraldehyde 3-phosphate + H2O + L-Tryptophan  (cytosol)
   Genes: WP_087928536.1 and WP_087928537.1

13. Tryptophan synthase (indoleglycerol phosphate) (TRPS3), EC 4.2.1.20
   C'-(3-Indolyl)-glycerol 3-phosphate → Glyceraldehyde 3-phosphate + Indole  (cytosol)
   Genes: WP_087928536.1 and WP_087928537.1

14. Tryptophan synthase (indole) (TRPS2), EC 4.2.1.20
   Indole + L-Serine → H2O + L-Tryptophan  (cytosol)
   Genes: WP_087928536.1 and WP_087928537.1

15. Phenylalanine transaminase (PHETA1), EC 2.6.1.9
   2-Oxoglutarate + L-Phenylalanine ⇌ L-Glutamate + Phenylpyruvate  (cytosol)
   Genes: WP_087927550.1 or WP_087928903.1 or WP_087929070.1

16. Tyrosine transaminase (TYRTA), EC 2.6.1.1, 2.6.1.5, 2.6.1.57
   2-Oxoglutarate + L-Tyrosine ⇌ 3-(4-Hydroxyphenyl)pyruvate + L-Glutamate  (cytosol)
   Genes: WP_087927550.1 or WP_087928903.1 or WP_087929070.1

17. Chorismate mutase (CHORM), EC 5.4.99.5
   Chorismate → Prephenate  (cytosol)
   Genes: WP_087928554.1

18. Prephenate dehydrogenase (PPND), EC 1.3.1.12
   NAD+ + Prephenate → 3-(4-Hydroxyphenyl)pyruvate + CO2 + NADH  (cytosol)
   Genes: WP_087928554.1 or WP_087928724.1

19. Prephenate dehydratase (PPNDH), EC 4.2.1.91
   H+ + Prephenate → CO2 + H2O + Phenylpyruvate  (cytosol)
   Genes: WP_087927174.1

20. Indole 3 pyruvate decarboxylase (INDPYRD), EC 4.1.1.74
   H+ + Indolepyruvate ⇌ CO2 + Indole 3 acetaldehyde  (cytosol)

21. Indolepyruvate ferredoxin oxidoreductase (IORb)
   CoA + Indolepyruvate + Ferredoxin (oxidized form 4:2) ⇌ CO2 + H+ + Ferredoxin (reduced form 4:2) + S-2-(indol-3-yl)acetyl-CoA  (cytosol)